Pathway: Citrate cycle (TCA cycle) - Hyphococcus flavus
KEGG pathway hfl00020
Organism: Hyphococcus flavus (Prokaryotes > Bacteria > Alphaproteobacteria > Hyphococcus)
Projected from a reference pathway through KEGG orthologs, so not all of it need apply to this organism.
Class: Metabolism > Carbohydrate metabolism

The citrate cycle (TCA cycle, Krebs cycle) is an important aerobic pathway for the final steps of the oxidation of carbohydrates and fatty acids. The cycle starts with acetyl-CoA, the activated form of acetate, derived from glycolysis and pyruvate oxidation for carbohydrates and from beta oxidation of fatty acids. The two-carbon acetyl group in acetyl-CoA is transferred to the four-carbon compound of oxaloacetate to form the six-carbon compound of citrate. In a series of reactions two carbons in citrate are oxidized to CO2 and the reaction pathway supplies NADH for use in the oxidative phosphorylation and other metabolic processes. The pathway also supplies important precursor metabolites including 2-oxoglutarate. At the end of the cycle the remaining four-carbon part is transformed back to oxaloacetate. According to the genome sequence data, many organisms seem to lack genes for the full cycle, but contain genes for specific segments.

[Citrate cycle (TCA cycle, Krebs cycle) (module M00009, complete in this genome)]
1. Acetyl-CoA + Oxaloacetate <=> Citrate. Citrate + CoA <=> Acetyl-CoA + H2O + Oxaloacetate (R00351, EC 2.3.3.1). Catalysed by citrate synthase: PUV54_12675, gltA (PUV54_14175).
2. Citrate <=> Isocitrate. Citrate <=> cis-Aconitate + H2O (R01325, EC 4.2.1.3). Catalysed by aconitate hydratase: acnA (PUV54_08640). Then: Isocitrate <=> cis-Aconitate + H2O (R01900, EC 4.2.1.3). Catalysed by aconitate hydratase: acnA. Alternatively: Citrate <=> Isocitrate (R01324, EC 4.2.1.3). Catalysed by aconitate hydratase: acnA.
3. Isocitrate => 2-Oxoglutarate. Isocitrate + NADP+ <=> Oxalosuccinate + NADPH + H+ (R01899, EC 1.1.1.42). Catalysed by isocitrate dehydrogenase: PUV54_10350. Then: Oxalosuccinate <=> 2-Oxoglutarate + CO2 (R00268, EC 1.1.1.42). Catalysed by isocitrate dehydrogenase: PUV54_10350. Alternatively: Isocitrate + NADP+ <=> 2-Oxoglutarate + CO2 + NADPH + H+ (R00267, EC 1.1.1.42). Catalysed by isocitrate dehydrogenase: PUV54_10350.
4. 2-Oxoglutarate + Enzyme N6-(lipoyl)lysine => [Dihydrolipoyllysine-residue succinyltransferase] S-succinyldihydrolipoyllysine. 2-Oxoglutarate + Thiamin diphosphate <=> 3-Carboxy-1-hydroxypropyl-ThPP + CO2 (R00621, EC 1.2.4.2). Catalysed by 2-oxoglutarate dehydrogenase E1 component: PUV54_04410. Then: 3-Carboxy-1-hydroxypropyl-ThPP + Enzyme N6-(lipoyl)lysine <=> [Dihydrolipoyllysine-residue succinyltransferase] S-succinyldihydrolipoyllysine + Thiamin diphosphate (R03316, EC 1.2.4.2). Catalysed by 2-oxoglutarate dehydrogenase E1 component: PUV54_04410. Alternatively: 2-Oxoglutarate + Enzyme N6-(lipoyl)lysine <=> [Dihydrolipoyllysine-residue succinyltransferase] S-succinyldihydrolipoyllysine + CO2 (R01700, EC 1.2.4.2). Catalysed by 2-oxoglutarate dehydrogenase E1 component: PUV54_04410.
5. [Dihydrolipoyllysine-residue succinyltransferase] S-succinyldihydrolipoyllysine <=> Succinyl-CoA + Enzyme N6-(dihydrolipoyl)lysine. Succinyl-CoA + Enzyme N6-(dihydrolipoyl)lysine <=> CoA + [Dihydrolipoyllysine-residue succinyltransferase] S-succinyldihydrolipoyllysine (R02570, EC 2.3.1.61). Catalysed by 2-oxoglutarate dehydrogenase E2 component (dihydrolipoamide succinyltransferase): odhB (PUV54_04405), PUV54_09420.
6. Enzyme N6-(dihydrolipoyl)lysine <=> Enzyme N6-(lipoyl)lysine. Enzyme N6-(dihydrolipoyl)lysine + NAD+ <=> Enzyme N6-(lipoyl)lysine + NADH + H+ (R07618, EC 1.8.1.4). Catalysed by dihydrolipoyl dehydrogenase: lpdA (PUV54_04400), lpdA (PUV54_10610), lpdA (PUV54_14255).
Alternative to steps 4-5: 2-Oxoglutarate <=> Succinyl-CoA. 2 Reduced ferredoxin + Succinyl-CoA + CO2 + 2 H+ <=> 2 Oxidized ferredoxin + 2-Oxoglutarate + CoA (R01197, EC 1.2.7.11, 1.2.7.3). Catalysed by 2-oxoglutarate/2-oxoacid ferredoxin oxidoreductase subunit alpha: PUV54_14605; 2-oxoglutarate/2-oxoacid ferredoxin oxidoreductase subunit beta: PUV54_14610.
7. Succinyl-CoA <=> Succinate. ATP + Succinate + CoA <=> ADP + Orthophosphate + Succinyl-CoA (R00405, EC 6.2.1.5). Catalysed by succinyl-CoA synthetase alpha subunit: sucD (PUV54_04415); succinyl-CoA synthetase beta subunit: sucC (PUV54_04435).
8. Succinate <=> Fumarate. Quinone + Succinate <=> Hydroquinone + Fumarate (R02164, EC 1.3.5.1). Catalysed by succinate dehydrogenase flavoprotein subunit: sdhA (PUV54_07385); succinate dehydrogenase iron-sulfur subunit: PUV54_07355; succinate dehydrogenase cytochrome b subunit: sdhC (PUV54_07395); succinate dehydrogenase membrane anchor subunit: sdhD (PUV54_07390).
9. Fumarate <=> (S)-Malate. (S)-Malate <=> Fumarate + H2O (R01082, EC 4.2.1.2). Catalysed by fumarate hydratase, class II: fumC (PUV54_02575).
10. (S)-Malate <=> Oxaloacetate. (S)-Malate + NAD+ <=> Oxaloacetate + NADH + H+ (R00342, EC 1.1.1.37). Catalysed by malate dehydrogenase: mdh (PUV54_07210).

[Pyruvate oxidation, pyruvate => acetyl-CoA (module M00307, complete in this genome)]
1. Pyruvate + Thiamin diphosphate => 2-(alpha-Hydroxyethyl)thiamine diphosphate. Pyruvate + Thiamin diphosphate <=> 2-(alpha-Hydroxyethyl)thiamine diphosphate + CO2 (R00014, EC 1.2.4.1). Catalysed by pyruvate dehydrogenase E1 component subunit alpha: pdhA (PUV54_15600); pyruvate dehydrogenase E1 component subunit beta: PUV54_13460.
2. 2-(alpha-Hydroxyethyl)thiamine diphosphate + Enzyme N6-(lipoyl)lysine <=> [Dihydrolipoyllysine-residue acetyltransferase] S-acetyldihydrolipoyllysine + Thiamin diphosphate (R03270, EC 1.2.4.1). Catalysed by pyruvate dehydrogenase E1 component subunit alpha: pdhA; pyruvate dehydrogenase E1 component subunit beta: PUV54_13460.
3. [Dihydrolipoyllysine-residue acetyltransferase] S-acetyldihydrolipoyllysine <=> Acetyl-CoA + Enzyme N6-(dihydrolipoyl)lysine. Acetyl-CoA + Enzyme N6-(dihydrolipoyl)lysine <=> CoA + [Dihydrolipoyllysine-residue acetyltransferase] S-acetyldihydrolipoyllysine (R02569, EC 2.3.1.12). Catalysed by pyruvate dehydrogenase E2 component (dihydrolipoyllysine-residue acetyltransferase): PUV54_13480.
Alternative to steps 1-3: Pyruvate => Acetyl-CoA. Pyruvate + CoA + NAD+ <=> Acetyl-CoA + CO2 + NADH + H+ (R00209, EC 1.2.1.104). Catalysed by pyruvate dehydrogenase E1 component subunit alpha: pdhA; pyruvate dehydrogenase E1 component subunit beta: PUV54_13460; dihydrolipoyl dehydrogenase: lpdA; pyruvate dehydrogenase E2 component (dihydrolipoyllysine-residue acetyltransferase): PUV54_13480. Alternatively: 2 Reduced ferredoxin + Acetyl-CoA + CO2 + 2 H+ <=> 2 Oxidized ferredoxin + Pyruvate + CoA (R01196, EC 1.2.7.11). Catalysed by 2-oxoglutarate/2-oxoacid ferredoxin oxidoreductase subunit alpha: PUV54_14605; 2-oxoglutarate/2-oxoacid ferredoxin oxidoreductase subunit beta: PUV54_14610.
4. Enzyme N6-(dihydrolipoyl)lysine <=> Enzyme N6-(lipoyl)lysine. Reaction R07618 (lpdA), as in step 6 of module M00009.

[Further reactions]
Oxaloacetate => Phosphoenolpyruvate. ATP + Oxaloacetate <=> ADP + Phosphoenolpyruvate + CO2 (R00341, EC 4.1.1.49). Catalysed by phosphoenolpyruvate carboxykinase (ATP): PUV54_07090.

[Compounds on the reference map, across all species]
Pyruvate; Acetyl-CoA; 2-Oxoglutarate; Oxaloacetate; Succinate; Thiamin diphosphate; Phosphoenolpyruvate; Succinyl-CoA; Fumarate; (S)-Malate; Citrate; Isocitrate; cis-Aconitate; 2-(alpha-Hydroxyethyl)thiamine diphosphate; Oxalosuccinate; 3-Carboxy-1-hydroxypropyl-ThPP; Enzyme N6-(lipoyl)lysine; Enzyme N6-(dihydrolipoyl)lysine; [Dihydrolipoyllysine-residue succinyltransferase] S-succinyldihydrolipoyllysine; [Dihydrolipoyllysine-residue acetyltransferase] S-acetyldihydrolipoyllysine

[Modules complete in this genome]
Citrate cycle, first carbon oxidation, oxaloacetate => 2-oxoglutarate (M00010)
Citrate cycle, second carbon oxidation, 2-oxoglutarate => oxaloacetate (M00011)
Gluconeogenesis, oxaloacetate => fructose-6P (M00003)
Citrate cycle (TCA cycle, Krebs cycle) (M00009)
Pyruvate oxidation, pyruvate => acetyl-CoA (M00307)
Methylcitrate cycle (M00982)

[Related pathways]
Glycolysis / Gluconeogenesis; Ascorbate and aldarate metabolism; Fatty acid biosynthesis; Fatty acid degradation; Oxidative phosphorylation; Arginine biosynthesis; Alanine, aspartate and glutamate metabolism; Valine, leucine and isoleucine degradation; Tyrosine metabolism; D-Amino acid metabolism; Glyoxylate and dicarboxylate metabolism
